Organism: Celeribacter indicus P73, genome GCF_000819565.1 (Alphaproteobacteria); 8 of 9 orthologous groups of one pathway present.

- SecA, Preprotein translocase subunit SecA (COG0653): P73_RS01335 (WP_043868131.1, 900 aa)
- SecB, Preprotein translocase subunit SecB (COG1952): P73_RS01030 (WP_043868081.1, 169 aa)
- SecE, Preprotein translocase subunit SecE (COG0690): P73_RS03240 (WP_043868432.1, 65 aa)
- SecG, Protein translocase subunit SecG (COG1314): P73_RS17715 (WP_043870598.1, 121 aa)
- SecY, Preprotein translocase subunit SecY (COG0201): P73_RS03430 (WP_174446900.1, 452 aa)
- Srp, Signal recognition particle GTPase Srp/Ffh (COG0541): P73_RS03805 (WP_043868530.1, 505 aa)
- FtsY, Signal recognition particle GTPase FtsY (COG0552): P73_RS17605 (WP_043870579.1, 430 aa)
- YidC, Membrane protein insertase Oxa1/YidC/SpoIIIJ (COG0706): P73_RS03530 (WP_043868485.1, 611 aa)
Not found in this genome: Oxa1 (COG1422)

Pathway or system: Sec pathway.
